Peroxisome - Streptococcus chenjunshii
KEGG pathway schj04146
Organism: Streptococcus chenjunshii (Prokaryotes > Bacteria > Bacilli > Streptococcus)
Genes are placed on KEGG's reference pathway by orthology. The organism may not use every step.
Only part of this genome's gene assignments is listed here.
Class: Cellular Processes > Transport and catabolism

[Genes]
  mvk (DDV21_006820): mevalonate kinase [K00869; EC 2.7.1.36]
